Heme O biosynthesis in Marinomonas polaris DSM 16579

Class: Porphyrin-containing compound metabolism. Proteins placed by automatic annotation (unreviewed entries).

Sub-pathway: heme O from protoheme
Step 1 of 1: heme o synthase (EC 2.5.1.141). Genes: cyoE (SAMN02745753_01046, A0A1M4XDK6)
  heme b + (2E,6E)-farnesyl diphosphate + H2O = Fe(II)-heme o + diphosphate [RHEA:28070]
